MapMan bin: Vesicle trafficking > ER export trafficking > Coat protein II (COPII) coatomer machinery > coat protein complex > Sec23/24 cargo adaptor subcomplex
Species: Oropetium thomaeum
Database: MapMan bin assignment (PLAZA 5.0)
Identifier: 22.1.1.1.3
Parent bin: Vesicle trafficking > ER export trafficking > Coat protein II (COPII) coatomer machinery > coat protein complex
Child terms with annotated genes: Vesicle trafficking > ER export trafficking > Coat protein II (COPII) coatomer machinery > coat protein complex > Sec23/24 cargo adaptor subcomplex > component Sec23 (3); Vesicle trafficking > ER export trafficking > Coat protein II (COPII) coatomer machinery > coat protein complex > Sec23/24 cargo adaptor subcomplex > component Sec24 (1)

Vesicle trafficking > ER export trafficking > Coat protein II (COPII) coatomer machinery > coat protein complex > Sec23/24 cargo adaptor subcomplex > component Sec23 (3):
Ot_Chr2_g05665, Ot_Chr4_g07519, Ot_Chr9_g20404

Vesicle trafficking > ER export trafficking > Coat protein II (COPII) coatomer machinery > coat protein complex > Sec23/24 cargo adaptor subcomplex > component Sec24 (1):
Ot_Chr6_g25624
